Pathway: RNA polymerase - Acinetobacter zhairuonensis
KEGG pathway azu03020
Organism: Acinetobacter zhairuonensis (Prokaryotes > Bacteria > other Gammaproteobacteria > Acinetobacter)
Projected from a reference pathway through KEGG orthologs, so not all of it need apply to this organism.
Only part of this genome's gene assignments is listed here.
Class: Genetic Information Processing > Transcription

Genes
- ACJQW4_07065: DNA-directed RNA polymerase subunit alpha [K03040; EC 2.7.7.6]
- rpoB (ACJQW4_03895): DNA-directed RNA polymerase subunit beta [K03043; EC 2.7.7.6]
- rpoC (ACJQW4_03890): DNA-directed RNA polymerase subunit beta' [K03046; EC 2.7.7.6]
- rpoZ (ACJQW4_06550): DNA-directed RNA polymerase subunit omega [K03060; EC 2.7.7.6]
